# Monobactam biosynthesis - Leptotrichia hongkongensis
KEGG pathway lhg00261
Organism: Leptotrichia hongkongensis (Prokaryotes > Bacteria > Fusobacteriota > Leptotrichia)
Projected from a reference pathway through KEGG orthologs, so not all of it need apply to this organism.
Only part of this genome's gene assignments is listed here.
Class: Metabolism > Biosynthesis of other secondary metabolites

Reactions
L-Aspartate => 4-Phospho-L-aspartate. ATP + L-Aspartate <=> ADP + 4-Phospho-L-aspartate (R00480, EC 2.7.2.4). Catalysed by aspartate kinase: JMUB5056_0921, JMUB5056_1360.
Pyruvate + L-Aspartate 4-semialdehyde => (2S,4S)-4-Hydroxy-2,3,4,5-tetrahydrodipicolinate. L-Aspartate 4-semialdehyde + Pyruvate <=> (2S,4S)-4-Hydroxy-2,3,4,5-tetrahydrodipicolinate + H2O (R10147, EC 4.3.3.7). Catalysed by 4-hydroxy-tetrahydrodipicolinate synthase: JMUB5056_0923.
(2S,4S)-4-Hydroxy-2,3,4,5-tetrahydrodipicolinate => 2,3,4,5-Tetrahydrodipicolinate. 2,3,4,5-Tetrahydrodipicolinate + NAD+ + H2O <=> (2S,4S)-4-Hydroxy-2,3,4,5-tetrahydrodipicolinate + NADH + H+ (R04198, EC 1.17.1.8). Catalysed by 4-hydroxy-tetrahydrodipicolinate reductase: JMUB5056_0622.
(2S,4S)-4-Hydroxy-2,3,4,5-tetrahydrodipicolinate => 2,3,4,5-Tetrahydrodipicolinate. 2,3,4,5-Tetrahydrodipicolinate + NADP+ + H2O <=> (2S,4S)-4-Hydroxy-2,3,4,5-tetrahydrodipicolinate + NADPH + H+ (R04199, EC 1.17.1.8). Catalysed by 4-hydroxy-tetrahydrodipicolinate reductase: JMUB5056_0622.

Other genes on the map
JMUB5056_0684: aspartate-semialdehyde dehydrogenase [K00133; EC 1.2.1.11]
